One subsystem of Mycolicibacterium sp. 46.1-1 (Dengtongchu/Genome-metabolic-model), a genome-scale metabolic model of Mycolicibacterium sp.: 20 reactions and 23 genes.
The model file names no subsystems; reactions are grouped by the subsystem or pathway that their identifiers have in BiGG, VMH, KEGG or MetaCyc, so a group may be only a fragment of its pathway.

- 1 2 dihydroxy 3 keto 5 methylthiopentene + O2 => 2-keto-4-methylthiobutyrate + Formate in the cytosol. 1 2 dihydroxy 3 keto 5 methylthiopentene dioxygenase  2 keto 4 methylthiobutyrate, no gene assigned.
- Acetyl-CoA + L-Homoserine => O Acetyl L homoserine + CoA in the cytosol. Homoserine O trans acetylase (EC 2.3.1.31), encoded by NODE_1_length_707657_cov_58_370032_600 or NODE_6_length_326957_cov_53_616482_171.
- O Acetyl L homoserine + Hydrogen sulfide => Acetate + H+ + L-Homocysteine in the cytosol. O acetylhomoserine  thiol  lyase (EC 2.5.1.49), encoded by NODE_15_length_137859_cov_49_333319_70 or NODE_6_length_326957_cov_53_616482_170.
- O Acetyl L homoserine + L-Cysteine <=> Acetate + L-Cystathionine + H+ in the cytosol. Metb1 (rev) (EC 2.5.1.48), encoded by NODE_15_length_137859_cov_49_333319_70.
- L-Cystathionine + H2O => 2-Oxobutanoate + L-Cysteine + Ammonium in the cytosol. Cystathionine g lyase (EC 4.4.1.1), encoded by NODE_15_length_137859_cov_49_333319_70.
- L-Cysteine + O-Succinyl-L-homoserine => L-Cystathionine + H+ + Succinate in the cytosol. O-succinylhomoserine lyase (L-cysteine) (EC 2.5.1.48), encoded by NODE_15_length_137859_cov_49_333319_70 or NODE_23_length_83537_cov_54_584434_52.
- L-Cystathionine + H2O => L-Homocysteine + Ammonium + Pyruvate in the cytosol. Cystathionine b-lyase (EC 4.4.1.8), encoded by NODE_15_length_137859_cov_49_333319_70 or NODE_3_length_455574_cov_64_963465_174.
- S-Adenosyl-L-homocysteine + H2O <=> Adenosine + L-Homocysteine in the cytosol. Adenosylhomocysteinase (EC 3.3.1.1), encoded by NODE_8_length_212006_cov_52_050300_203.
- L-Homocysteine + L-Serine => L-Cystathionine + H2O in the cytosol. Cystathionine beta synthase (EC 4.2.1.22), encoded by NODE_23_length_83537_cov_54_584434_55.
- S-Adenosyl-L-methionine + L-Homocysteine => S-Adenosyl-L-homocysteine + H+ + L-Methionine in the cytosol. Homocysteine S-methyltransferase (EC 2.1.1.10), encoded by NODE_21_length_93522_cov_47_104899_56.
- S-Adenosyl-L-homocysteine + H2O => Adenine + S-Ribosyl-L-homocysteine in the cytosol. S-adenosylhomocysteine nucleosidase (EC 3.2.2.9), encoded by NODE_10_length_189816_cov_58_594095_186.
- S-Adenosyl-L-methionine + Cytosine <=> 5-Methylcytosine + S-Adenosyl-L-homocysteine + H+ in the cytosol. Cytosine 5 methyltransferase (EC 2.1.1.37), no gene assigned.
- ATP + H2O + L-Methionine => S-Adenosyl-L-methionine + Phosphate + Diphosphate in the cytosol. Methionine adenosyltransferase (EC 2.5.1.6), encoded by NODE_4_length_441011_cov_45_197892_321.
- H2O + L-Methionine => 2-Oxobutanoate + Methanethiol + Ammonium in the cytosol. Methionine g lyase (EC 4.4.1.11), encoded by NODE_15_length_137859_cov_49_333319_70.
- L-Homocysteine + 5 Methyltetrahydropteroyltri L glutamate C25H36N8O12 <=> Tetrahydropteroyltri L glutamate C24H34N8O12 + L-Methionine in the cytosol. MS_1, encoded by NODE_23_length_83537_cov_54_584434_37.
- 5-Methyltetrahydrofolate + L-Homocysteine => H+ + L-Methionine + 5,6,7,8-Tetrahydrofolate in the cytosol. Methionine synthase (EC 2.1.1.13), encoded by NODE_4_length_441011_cov_45_197892_129.
- Hydrogen sulfide + O-Succinyl-L-homoserine <=> H+ + L-Homocysteine + Succinate in the cytosol. O-succinylhomoserine lyase (H2S) (EC 2.5.1.-, 2.5.1.48), encoded by NODE_15_length_137859_cov_49_333319_70 or NODE_2_length_509190_cov_56_511901_7.
- L-Methionine Sulfoxide + Reduced thioredoxin => H2O + L-Methionine + Oxidized thioredoxin in the cytosol. L-methionine-S-oxide reductase (EC 1.8.4.13, 1.8.4.14), encoded by NODE_24_length_82487_cov_65_037372_69 or NODE_24_length_82487_cov_65_037372_70 or NODE_29_length_58942_cov_44_936339_39 or NODE_2_length_509190_cov_56_511901_206 or NODE_3_length_455574_cov_64_963465_84 or NODE_4_length_441011_cov_45_197892_252 or NODE_5_length_384116_cov_53_306929_119 or (NODE_29_length_58942_cov_44_936339_39 and NODE_3_length_455574_cov_64_963465_84) or (NODE_29_length_58942_cov_44_936339_39 and NODE_5_length_384116_cov_53_306929_119).
- L-methionine-R-sulfoxide + Reduced thioredoxin => H2O + L-Methionine + Oxidized thioredoxin in the cytosol. L-methionine-R-sulfoxide reductase (EC 1.8.4.14), encoded by NODE_24_length_82487_cov_65_037372_69 or NODE_2_length_509190_cov_56_511901_206 or NODE_3_length_455574_cov_64_963465_84 or NODE_4_length_441011_cov_45_197892_252 or NODE_5_length_384116_cov_53_306929_119 or NODE_7_length_251839_cov_47_709001_217 or (NODE_29_length_58942_cov_44_936339_40 and NODE_3_length_455574_cov_64_963465_84) or (NODE_29_length_58942_cov_44_936339_40 and NODE_5_length_384116_cov_53_306929_119).
- H2O + O-Succinyl-L-homoserine => 2-Oxobutanoate + H+ + Ammonium + Succinate in the cytosol. O succinylhomoserine lyase  elimination   reversible (EC 2.5.1.48, 4.2.99.9), encoded by NODE_15_length_137859_cov_49_333319_70 or NODE_23_length_83537_cov_54_584434_52.

Subsystem: Methionine Metabolism